A KEGG organism pathway
Organism: Halomonas elongata (Prokaryotes > Bacteria > other Gammaproteobacteria > Halomonas)
Genes are placed on KEGG's reference pathway by orthology. The organism may not use every step.

## Reaction sequence 1
Step 1: L-Glutamate => L-Glutamyl 5-phosphate. ATP + L-Glutamate <=> ADP + L-Glutamyl 5-phosphate (R00239, EC 2.7.2.11). Catalysed by glutamate 5-kinase: proB (HELO_1313).
Step 2: L-Glutamyl 5-phosphate => L-Glutamate 5-semialdehyde. L-Glutamate 5-semialdehyde + Orthophosphate + NADP+ <=> L-Glutamyl 5-phosphate + NADPH + H+ (R03313, EC 1.2.1.41). Catalysed by glutamate-5-semialdehyde dehydrogenase: proA (HELO_2193).
Step 3: L-Glutamate 5-semialdehyde <=> (S)-1-Pyrroline-5-carboxylate. L-Glutamate 5-semialdehyde <=> (S)-1-Pyrroline-5-carboxylate + H2O (R03314). Non-enzymatic.
Step 4: (S)-1-Pyrroline-5-carboxylate <=> L-Proline. L-Proline + NADP+ <=> (S)-1-Pyrroline-5-carboxylate + NADPH + H+ (R01251, EC 1.5.1.2). Catalysed by pyrroline-5-carboxylate reductase: proC (HELO_4115).

## Reaction sequence 2
Step 1: L-Proline => (S)-1-Pyrroline-5-carboxylate. L-Proline + Quinone <=> (S)-1-Pyrroline-5-carboxylate + Hydroquinone (R01253, EC 1.5.5.2). Catalysed by RHH-type transcriptional regulator, proline utilization regulon repressor / proline dehydrogenase / delta 1-pyrroline-5-carboxylate dehydrogenase: putA (HELO_1802).
Step 2: (S)-1-Pyrroline-5-carboxylate <=> L-Glutamate 5-semialdehyde. L-Glutamate 5-semialdehyde <=> (S)-1-Pyrroline-5-carboxylate + H2O (R03314). Non-enzymatic.
Step 3: L-Glutamate 5-semialdehyde => L-Glutamate. L-Glutamate 5-semialdehyde + NADP+ + H2O <=> L-Glutamate + NADPH + H+ (R13148, EC 1.2.1.88). Catalysed by RHH-type transcriptional regulator, proline utilization regulon repressor / proline dehydrogenase / delta 1-pyrroline-5-carboxylate dehydrogenase: putA.

## Reaction sequence 3 (genes listed for only part of it)
Step 1: L-Arginine => N2-Succinyl-L-arginine. Succinyl-CoA + L-Arginine <=> CoA + N2-Succinyl-L-arginine (R00832, EC 2.3.1.109). Catalysed by arginine N-succinyltransferase: aruF (HELO_1416), aruG (HELO_1417).
Step 2: N2-Succinyl-L-arginine => N2-Succinyl-L-ornithine. N2-Succinyl-L-arginine + 2 H2O <=> N2-Succinyl-L-ornithine + CO2 + 2 Ammonia (R04189, EC 3.5.3.23). Catalysed by succinylarginine dihydrolase: aruB (HELO_1419).
Step 3: N2-Succinyl-L-ornithine => N-Succinyl-L-glutamate 5-semialdehyde. Reaction R04217. No gene is listed for this step.
Step 4: N-Succinyl-L-glutamate 5-semialdehyde => N-Succinyl-L-glutamate. N-Succinyl-L-glutamate 5-semialdehyde + NAD+ + H2O <=> N-Succinyl-L-glutamate + NADH + H+ (R05049, EC 1.2.1.71). Catalysed by succinylglutamic semialdehyde dehydrogenase: aruD (HELO_1418).
Step 5: N-Succinyl-L-glutamate => L-Glutamate. N-Succinyl-L-glutamate + H2O <=> L-Glutamate + Succinate (R00411, EC 3.5.1.96). Catalysed by succinylglutamate desuccinylase: aruE (HELO_1552).

## Reaction sequence 4 (genes listed for only part of it)
Step 1: L-Arginine => Agmatine. L-Arginine <=> Agmatine + CO2 (R00566, EC 4.1.1.19). Catalysed by arginine decarboxylase: speA (HELO_4005).
Step 2: Agmatine => Putrescine. Reaction R01157. No gene is listed for this step.
Step 3: New starting compound: S-Adenosyl-L-methionine => S-Adenosylmethioninamine. S-Adenosyl-L-methionine + H+ <=> S-Adenosylmethioninamine + CO2 (R00178, EC 4.1.1.50). Catalysed by S-adenosylmethionine decarboxylase: speD (HELO_3489).
Step 4: S-Adenosylmethioninamine + Putrescine => Spermidine. S-Adenosylmethioninamine + Putrescine <=> 5'-Methylthioadenosine + Spermidine (R01920, EC 2.5.1.16). Catalysed by spermidine synthase: speE (HELO_1090).

## Reaction sequence 5 (genes listed for only part of it)
Step 1: Putrescine => gamma-L-Glutamylputrescine. Reaction R07414. No gene is listed for this step.
Step 2: gamma-L-Glutamylputrescine => gamma-Glutamyl-gamma-aminobutyraldehyde. gamma-L-Glutamylputrescine + H2O + Oxygen <=> gamma-Glutamyl-gamma-aminobutyraldehyde + Ammonia + Hydrogen peroxide (R07415, EC 1.4.3.-). Catalysed by gamma-glutamylputrescine oxidase: HELO_1886, puuB (HELO_1893).
Step 3: gamma-Glutamyl-gamma-aminobutyraldehyde => 4-(L-gamma-Glutamylamino)butanoate. gamma-Glutamyl-gamma-aminobutyraldehyde + NAD+ + H2O <=> 4-(L-gamma-Glutamylamino)butanoate + NADH + H+ (R07417, EC 1.2.1.99). Catalysed by 4-(gamma-glutamylamino)butanal dehydrogenase: puuC3 (HELO_1453), puuC2 (HELO_3918). Alternatively: gamma-Glutamyl-gamma-aminobutyraldehyde + NADP+ + H2O <=> 4-(L-gamma-Glutamylamino)butanoate + NADPH + H+ (R07418, EC 1.2.1.99). Catalysed by 4-(gamma-glutamylamino)butanal dehydrogenase: puuC3, puuC2.
Step 4: 4-(L-gamma-Glutamylamino)butanoate => 4-Aminobutanoate. Reaction R07419. No gene is listed for this step.

## Further reactions
* (S)-1-Pyrroline-5-carboxylate <=> L-Proline. L-Proline + NAD+ <=> (S)-1-Pyrroline-5-carboxylate + NADH + H+ (R01248, EC 1.5.1.2). Catalysed by pyrroline-5-carboxylate reductase: proC.
* 4-Guanidinobutanamide => 4-Guanidinobutanoate. 4-Guanidinobutanamide + H2O <=> 4-Guanidinobutanoate + Ammonia (R03180, EC 3.5.1.4). Catalysed by amidase: HELO_4085, HELO_2947.
* 4-Guanidinobutanoate <=> 4-Aminobutanoate. 4-Guanidinobutanoate + H2O <=> 4-Aminobutanoate + Urea (R01990, EC 3.5.3.7). Catalysed by guanidinobutyrase: gbuA (HELO_1298).
* L-Arginine => 5-Guanidino-2-oxopentanoate. L-Arginine + Pyruvate <=> 5-Guanidino-2-oxopentanoate + L-Alanine (R08197, EC 2.6.1.84). Catalysed by arginine:pyruvate transaminase: aruH (HELO_2764).
* Agmatine => N-Carbamoylputrescine. Agmatine + H2O <=> N-Carbamoylputrescine + Ammonia (R01416, EC 3.5.3.12). Catalysed by agmatine deiminase: aguA (HELO_3922).
* N-Carbamoylputrescine => Putrescine. N-Carbamoylputrescine + H2O <=> Putrescine + CO2 + Ammonia (R01152, EC 3.5.1.53). Catalysed by N-carbamoylputrescine amidase: aguB (HELO_1974).
* Putrescine => 4-Aminobutyraldehyde. Putrescine + Pyruvate <=> 4-Aminobutyraldehyde + L-Alanine (R08714, EC 2.6.1.113). Catalysed by putrescine---pyruvate transaminase: spuC (HELO_1904).
* Creatinine => N-Methylhydantoin. Creatinine + H2O <=> N-Methylhydantoin + Ammonia (R02922, EC 3.5.4.21). Catalysed by cytosine/creatinine deaminase: HELO_1770.
* L-Glutamate 5-semialdehyde => L-Glutamate. L-Glutamate 5-semialdehyde + NAD+ + H2O <=> L-Glutamate + NADH + H+ (R00245, EC 1.2.1.88). Catalysed by RHH-type transcriptional regulator, proline utilization regulon repressor / proline dehydrogenase / delta 1-pyrroline-5-carboxylate dehydrogenase: putA.
* (S)-1-Pyrroline-5-carboxylate => L-Glutamate. (S)-1-Pyrroline-5-carboxylate + NAD+ + 2 H2O <=> L-Glutamate + NADH + H+ (R00707, EC 1.2.1.88). Catalysed by RHH-type transcriptional regulator, proline utilization regulon repressor / proline dehydrogenase / delta 1-pyrroline-5-carboxylate dehydrogenase: putA.
* L-1-Pyrroline-3-hydroxy-5-carboxylate => Hydroxyproline. Hydroxyproline + NAD+ <=> L-1-Pyrroline-3-hydroxy-5-carboxylate + NADH + H+ (R03291, EC 1.5.1.2). Catalysed by pyrroline-5-carboxylate reductase: proC.
* L-1-Pyrroline-3-hydroxy-5-carboxylate => Hydroxyproline. Hydroxyproline + NADP+ <=> L-1-Pyrroline-3-hydroxy-5-carboxylate + NADPH + H+ (R03293, EC 1.5.1.2). Catalysed by pyrroline-5-carboxylate reductase: proC.
* L-4-Hydroxyglutamate semialdehyde => L-erythro-4-Hydroxyglutamate. L-erythro-4-Hydroxyglutamate + NADH + H+ <=> L-4-Hydroxyglutamate semialdehyde + NAD+ + H2O (R05051, EC 1.2.1.88). Catalysed by RHH-type transcriptional regulator, proline utilization regulon repressor / proline dehydrogenase / delta 1-pyrroline-5-carboxylate dehydrogenase: putA.
* L-erythro-4-Hydroxyglutamate => (4R)-4-Hydroxy-2-oxoglutarate. L-erythro-4-Hydroxyglutamate + 2-Oxoglutarate <=> (4R)-4-Hydroxy-2-oxoglutarate + L-Glutamate (R05052, EC 2.6.1.1). Catalysed by aspartate aminotransferase: phhC (HELO_2252).
* L-1-Pyrroline-3-hydroxy-5-carboxylate => L-erythro-4-Hydroxyglutamate. L-1-Pyrroline-3-hydroxy-5-carboxylate + NAD+ + 2 H2O <=> L-erythro-4-Hydroxyglutamate + NADH + H+ (R04444, EC 1.2.1.88). Catalysed by RHH-type transcriptional regulator, proline utilization regulon repressor / proline dehydrogenase / delta 1-pyrroline-5-carboxylate dehydrogenase: putA.
* L-1-Pyrroline-3-hydroxy-5-carboxylate => L-erythro-4-Hydroxyglutamate. L-1-Pyrroline-3-hydroxy-5-carboxylate + NADP+ + 2 H2O <=> L-erythro-4-Hydroxyglutamate + NADPH + H+ (R04445, EC 1.2.1.88). Catalysed by RHH-type transcriptional regulator, proline utilization regulon repressor / proline dehydrogenase / delta 1-pyrroline-5-carboxylate dehydrogenase: putA.
* trans-3-Hydroxy-L-proline => 1-Pyrroline-2-carboxylate. trans-3-Hydroxy-L-proline <=> 1-Pyrroline-2-carboxylate + H2O (R04374, EC 4.2.1.77). Catalysed by trans-L-3-hydroxyproline dehydratase: HELO_2887.

The pathway described above: Arginine and proline metabolism - Halomonas elongata
KEGG pathway hel00330
Class: Metabolism > Amino acid metabolism

## Modules complete in this genome
* Proline biosynthesis, glutamate => proline (M00015)
* Proline degradation, proline => glutamate (M00970)
